Organism: Anaerospora hongkongensis. Proteins placed by automatic annotation (unreviewed entries).

Sub-pathway: L-threonine from L-aspartate
Step 1 of 5: aspartate kinase (EC 2.7.2.4). Genes: EV210_11697 (A0A4R1PTC0), EV210_110132 (A0A4R1PV01)
  L-aspartate + ATP = 4-phospho-L-aspartate + ADP [RHEA:23776]
Step 2 of 5: aspartate-semialdehyde dehydrogenase (EC 1.2.1.11). Genes: asd (EV210_110131, A0A4R1PV04)
  L-aspartate 4-semialdehyde + phosphate + NADP(+) = 4-phospho-L-aspartate + NADPH + H(+) [RHEA:24284]
Step 3 of 5: homoserine dehydrogenase (EC 1.1.1.3). Genes: EV210_101239 (A0A4R1Q3H5)
  L-homoserine + NADP(+) = L-aspartate 4-semialdehyde + NADPH + H(+) [RHEA:15761]
Step 4 of 5: homoserine kinase (EC 2.7.1.39). Genes: thrB (EV210_101238, A0A4R1Q2K0)
  L-homoserine + ATP = O-phospho-L-homoserine + ADP + H(+) [RHEA:13985]
Step 5 of 5: threonine synthase (EC 4.2.3.1). Genes: EV210_11246 (A0A4R1Q2R1)
  O-phospho-L-homoserine + H2O = L-threonine + phosphate [RHEA:10840]

Pathway: L-threonine biosynthesis (amino-acid biosynthesis) in Anaerospora hongkongensis.
